Pathway: prostaglandin I2 signaling pathway
Species: Mus musculus
Database: Rat Genome Database Pathway Ontology annotations
Description: Prostaglandin I2 signaling exerts potent vasodilator and anti-thrombic effects. Its actions oppose those of thromboxane A2, the other prostanoid important for the cardiovascular system homeostasis.
Identifier: PW:0001531
Synonyms: prostacyclin signaling pathway
Parent terms: is a prostaglandin signaling pathway
Evidence codes: ISO sequence orthology

Genes annotated directly: ISO from SMPDB (8):
- Myl3 (myosin, light polypeptide 3)
- Prkacb (protein kinase, cAMP dependent, catalytic, beta)
- Gnb1 (guanine nucleotide binding protein (G protein), beta 1)
- Adcy2 (adenylate cyclase 2)
- Gng12 (guanine nucleotide binding protein (G protein), gamma 12)
- Ptgir (prostaglandin I receptor (IP))
- Gnas (GNAS complex locus)
- Mylk (myosin, light polypeptide kinase)
